L-proline biosynthesis in Pelagomonas calceolata

Class: Amino-acid biosynthesis. Proteins placed by automatic annotation (unreviewed entries).

Sub-pathway: L-glutamate 5-semialdehyde from L-glutamate
Step 2 of 2: glutamate-5-semialdehyde dehydrogenase (EC 1.2.1.41); glutamate 5-kinase (EC 2.7.2.11). Genes: PECAL_4P00880 (A0A8J2SHU9)
  L-glutamate 5-semialdehyde + phosphate + NADP(+) = L-glutamyl 5-phosphate + NADPH + H(+) [RHEA:19541]
  L-glutamate + ATP = L-glutamyl 5-phosphate + ADP [RHEA:14877]

Sub-pathway: L-glutamate 5-semialdehyde from L-ornithine
Step 1 of 1: ornithine aminotransferase (EC 2.6.1.13). Genes: PECAL_4P25140 (A0A8J2SMF8)
  a 2-oxocarboxylate + L-ornithine = L-glutamate 5-semialdehyde + an L-alpha-amino acid [RHEA:13877]
  L-ornithine + 2-oxoglutarate = L-glutamate 5-semialdehyde + L-glutamate [RHEA:25160]

Sub-pathway: L-proline from L-glutamate 5-semialdehyde
Step 1 of 1: pyrroline-5-carboxylate reductase (EC 1.5.1.2). Genes: PECAL_3P14680 (A0A7S3ZTF8), PECAL_6P03130 (A0A8J2SWJ3)
  L-proline + NADP(+) = (S)-1-pyrroline-5-carboxylate + NADPH + 2 H(+) [RHEA:14109]
